RNA polymerase - Pseudophryne corroboree (corroboree frog)
KEGG pathway pcob03020
Organism: Pseudophryne corroboree (corroboree frog) (Eukaryotes > Animals > Amphibians > Anura)
Derived from the reference map by orthology, which does not show that the pathway is active here.
Class: Genetic Information Processing > Transcription

Genes:
POLR1B (134910269): DNA-directed RNA polymerase I subunit RPA2 [K03002; EC 2.7.7.6]
POLR2A (135030675): DNA-directed RNA polymerase II subunit RPB1 [K03006; EC 2.7.7.6]
134966081: DNA-directed RNA polymerases I, II, and III subunit RPABC5 [K03007]
POLR2L (134969065): DNA-directed RNA polymerases I, II, and III subunit RPABC5 [K03007]
135030521: DNA-directed RNA polymerase II subunit RPB11 [K03008]
POLR2B (134908942): DNA-directed RNA polymerase II subunit RPB2 [K03010; EC 2.7.7.6]
POLR2E (134902073): DNA-directed RNA polymerases I, II, and III subunit RPABC1 [K03013]
POLR2F (134958158): DNA-directed RNA polymerases I, II, and III subunit RPABC2 [K03014]
POLR2H (134909604): DNA-directed RNA polymerases I, II, and III subunit RPABC3 [K03016]
POLR3K (134945136): DNA-directed RNA polymerase III subunit RPC11 [K03019]
POLR1D (134947817): DNA-directed RNA polymerases I and III subunit RPAC2 [K03020]
POLR3B (134933322): DNA-directed RNA polymerase III subunit RPC2 [K03021; EC 2.7.7.6]
POLR3H (134958102): DNA-directed RNA polymerase III subunit RPC8 [K03022]
POLR3F (134910294): DNA-directed RNA polymerase III subunit RPC6 [K03025]
POLR1C (134910579): DNA-directed RNA polymerases I and III subunit RPAC1 [K03027]
POLR3E (134945270): DNA-directed RNA polymerase III subunit RPC5 [K14721]
